Cholesterol biosynthesis in Papio anubis

Class: Steroid biosynthesis. Proteins placed by automatic annotation (unreviewed entries).

Member: Delta(14)-sterol reductase (EC 1.3.1.70). Genes: ENSPANG00000020755.3 (A0A096MLS2)
  4,4-dimethyl-5alpha-cholesta-8,24-dien-3beta-ol + NADP(+) = 4,4-dimethyl-5alpha-cholesta-8,14,24-trien-3beta-ol + NADPH + H(+) [RHEA:18561]
  5alpha-cholest-8,14-dien-3beta-ol + NADPH + H(+) = 5alpha-cholest-8-en-3beta-ol + NADP(+) [RHEA:46456]
  4,4-dimethyl-8,14-cholestadien-3beta-ol + NADPH + H(+) = 4,4-dimethyl-5alpha-cholest-8-en-3beta-ol + NADP(+) [RHEA:46812]
Member: 7-dehydrocholesterol reductase (EC 1.3.1.21); cholesterol-5,6-oxide hydrolase (EC 3.3.2.11). Genes: ENSPANG00000013062.3 (A0A096MM67)
  cholesterol + NADP(+) = 7-dehydrocholesterol + NADPH + H(+) [RHEA:23984]
  7-dehydrodesmosterol + NADPH + H(+) = desmosterol + NADP(+) [RHEA:46740]
  5,6beta-epoxy-5beta-cholestan-3beta-ol + H2O = 5alpha-cholestane-3beta,5,6beta-triol [RHEA:15113]
  5,6alpha-epoxy-5alpha-cholestan-3beta-ol + H2O = 5alpha-cholestane-3beta,5,6beta-triol [RHEA:11964]
Member: Delta(14)-sterol reductase (EC 1.3.1.70). Genes: ENSPANG00000006165.3 (A0A096MUV9)
  5alpha-cholest-8,14-dien-3beta-ol + NADPH + H(+) = 5alpha-cholest-8-en-3beta-ol + NADP(+) [RHEA:46456]
  4,4-dimethyl-8,14-cholestadien-3beta-ol + NADPH + H(+) = 4,4-dimethyl-5alpha-cholest-8-en-3beta-ol + NADP(+) [RHEA:46812]
  4,4-dimethyl-5alpha-cholesta-8,24-dien-3beta-ol + NADP(+) = 4,4-dimethyl-5alpha-cholesta-8,14,24-trien-3beta-ol + NADPH + H(+) [RHEA:18561]
Member: Delta(14)-sterol reductase (EC 1.3.1.70). Genes: ENSPANG00000020755.3 (A0A2I3M0Q6)
  4,4-dimethyl-8,14-cholestadien-3beta-ol + NADPH + H(+) = 4,4-dimethyl-5alpha-cholest-8-en-3beta-ol + NADP(+) [RHEA:46812]
  5alpha-cholest-8,14-dien-3beta-ol + NADPH + H(+) = 5alpha-cholest-8-en-3beta-ol + NADP(+) [RHEA:46456]
  4,4-dimethyl-5alpha-cholesta-8,24-dien-3beta-ol + NADP(+) = 4,4-dimethyl-5alpha-cholesta-8,14,24-trien-3beta-ol + NADPH + H(+) [RHEA:18561]
